Organism: Pseudarthrobacter equi. Proteins placed by automatic annotation (unreviewed entries).

Member: 3-hydroxyisobutyrate dehydrogenase (EC 1.1.1.31). Genes: SAMN04489743_0903 (A0A1H1V6W7)
  3-hydroxy-2-methylpropanoate + NAD(+) = 2-methyl-3-oxopropanoate + NADH + H(+) [RHEA:17681]

Pathway: L-valine degradation (amino-acid degradation) in Pseudarthrobacter equi.
